16bestgem Fragilariopsis cylindrus: L-dopa and L-dopachrome biosynthesis
Organism: Fragilariopsis cylindrus
3 reactions and 4 genes.

1. tyrosinase (MONOPHENOL-MONOOXYGENASE-RXN)
   L-tyrosine + dioxygen → dopaquinone + H2O  (cytosol)
   Genes: (FRACYDRAFT_291508) or (FRACYDRAFT_191588) or (FRACYDRAFT_234770 and FRACYDRAFT_291506)

2. rxn02609 (RXN-11369)
   leucodopachrome + dopaquinone → L-dopa + L-dopachrome  (cytosol)

3. rxn11972 (RXN-8483)
   dopaquinone → H+ + leucodopachrome  (cytosol)